Protein modification > phosphorylation > TKL protein kinase superfamily > LRR-X protein kinase families
Elaeis guineensis, MapMan bin assignment (PLAZA 5.0)

Identifier: 18.4.1.10
Parent bin: Protein modification > phosphorylation > TKL protein kinase superfamily
Child terms with annotated genes: Protein modification > phosphorylation > TKL protein kinase superfamily > LRR-X protein kinase families > protein kinase (LRR-Xa) (1)

Protein modification > phosphorylation > TKL protein kinase superfamily > LRR-X protein kinase families > protein kinase (LRR-Xa) (1):
p5.00_sc00034_p0174
